Thiamine diphosphate biosynthesis in Luteimonas aestuarii

Class: Cofactor biosynthesis. Proteins placed by automatic annotation (unreviewed entries).

Sub-pathway: thiamine phosphate from 4-amino-2-methyl-5-diphosphomethylpyrimidine and 4-methyl-5-(2-phosphoethyl)-thiazole
Step 1 of 1: thiamine phosphate synthase (EC 2.5.1.3). Genes: thiE (E2F46_11515, A0A4R5TRS3)
  4-methyl-5-(2-phosphooxyethyl)-thiazole + 4-amino-2-methyl-5-(diphosphooxymethyl)pyrimidine + H(+) = thiamine phosphate + diphosphate [RHEA:22328]
  2-(2-carboxy-4-methylthiazol-5-yl)ethyl phosphate + 4-amino-2-methyl-5-(diphosphooxymethyl)pyrimidine + 2 H(+) = thiamine phosphate + CO2 + diphosphate [RHEA:47848]
  2-[(2R,5Z)-2-carboxy-4-methylthiazol-5(2H)-ylidene]ethyl phosphate + 4-amino-2-methyl-5-(diphosphooxymethyl)pyrimidine + 2 H(+) = thiamine phosphate + CO2 + diphosphate [RHEA:47844]

Sub-pathway: thiamine diphosphate from thiamine phosphate
Step 1 of 1: thiamine-phosphate kinase (EC 2.7.4.16). Genes: thiL (E2F46_15670, A0A4R5TPV0)
  thiamine phosphate + ATP = thiamine diphosphate + ADP [RHEA:15913]

Not placed at a step:
Member: phosphomethylpyrimidine synthase (EC 4.1.99.17). Genes: thiC (E2F46_12425, A0A4V3ALG7)
  5-amino-1-(5-phospho-beta-D-ribosyl)imidazole + S-adenosyl-L-methionine = 4-amino-2-methyl-5-(phosphooxymethyl)pyrimidine + CO + 5'-deoxyadenosine + formate + L-methionine + 3 H(+) [RHEA:24840]
Member: thiazole synthase (EC 2.8.1.10). Genes: thiG (E2F46_03335, A0A4R5U0Z1)
  [ThiS sulfur-carrier protein]-C-terminal-Gly-aminoethanethioate + 2-iminoacetate + 1-deoxy-D-xylulose 5-phosphate = [ThiS sulfur-carrier protein]-C-terminal Gly-Gly + 2-[(2R,5Z)-2-carboxy-4-methylthiazol-5(2H)-ylidene]ethyl phosphate + 2 H2O + H(+) [RHEA:26297]
Other members. Genes: thiD (E2F46_00960, A0A4R5U447)
